Cysteine Metabolism in Chryseobacterium molle DSM 18016
Subsystem of EMBL GEMs Chryseobacterium molle DSM 18016, a genome-scale metabolic model of Chryseobacterium molle DSM 18016. It holds 9 reactions and 16 genes.
The model file names no subsystems; reactions are grouped by the subsystem or pathway that their identifiers have in BiGG, VMH, KEGG or MetaCyc, so a group may be only a fragment of its pathway.

reaction | equation | compartment | EC | gene rule | PMID
Alanyl aminopeptidase (cys-gly) | Cys-Gly + H2O => L-Cysteine + Glycine | cytosol | 3.4.13.18 | WP_072996230.1 or WP_072996613.1 or WP_072998644.1 or WP_072999000.1 | -
Cysteine Desulfhydrase | L-Cysteine + H2O => Hydrogen sulfide + Ammonium + Pyruvate | cytosol | 4.4.1.8 | WP_072996342.1 or WP_072997362.1 or WP_072997475.1 | -
Cysteine synthase | O-Acetyl-L-serine + Hydrogen sulfide => Acetate + L-Cysteine + H+ | cytosol | 2.5.1.65 | WP_072996497.1 | -
Cysteine desulfurase | L-Cysteine => L-Alanine + Sulfur | cytosol | - | WP_072996613.1 | -
Sulfate adenyltransferase | ATP + GTP + H2O + Sulfate => Adenosine 5'-phosphosulfate + GDP + Phosphate + Diphosphate | cytosol | 2.7.7.4 | WP_027384134.1 or (WP_072997858.1 and WP_072997860.1) | -
Adenylyl-sulfate kinase | Adenosine 5'-phosphosulfate + ATP => ADP + H+ + 3'-Phosphoadenylyl sulfate | cytosol | 2.7.1.25 | WP_072997545.1 or (WP_072997858.1 and WP_072997860.1) | -
Phosphoadenylyl-sulfate reductase (thioredoxin) | 3'-Phosphoadenylyl sulfate + Reduced thioredoxin => 2 H+ + Adenosine 3',5'-bisphosphate + Sulfite + Oxidized thioredoxin | cytosol | 1.8.4.8 | WP_072996612.1 | -
3',5'-bisphosphate nucleotidase | H2O + Adenosine 3',5'-bisphosphate => AMP + Phosphate | cytosol | 3.1.3.7 | WP_072997067.1 | -
Serine O-acetyltransferase | Acetyl-CoA + L-Serine <=> O-Acetyl-L-serine + CoA | cytosol | 2.3.1.30 | WP_072996964.1 or WP_072997403.1 | -

Genes: WP_072997545.1, WP_072997858.1, WP_072997860.1, WP_072996230.1, WP_072996613.1, WP_072998644.1, WP_072999000.1, WP_072997067.1, WP_072996342.1, WP_072997362.1, WP_072997475.1, WP_072996497.1, WP_072996612.1, WP_027384134.1, WP_072996964.1, WP_072997403.1